Valine, leucine and isoleucine biosynthesis in unclassified Clostridium (metagenomic species pangenome msp_1479)
Subsystem of Gut microbiome atlas model msp_1479, a genome-scale metabolic model of unclassified Clostridium (metagenomic species pangenome msp_1479). It holds 12 reactions.
The model file names no subsystems; reactions are grouped by the subsystem or pathway that their identifiers have in BiGG, VMH, KEGG or MetaCyc, so a group may be only a fragment of its pathway.

- NADH + CO2 + 2-Oxobutyrate <=> NAD + D-erythro-3-Methylmalate in the cytosol. rxn00735 (EC 1.1.1.85), no gene assigned.
- H2O + Citraconate <=> D-erythro-3-Methylmalate in the cytosol. rxn02751, no gene assigned.
- H2O + Acetyl-CoA + 3-Methyl-2-oxobutanoate => CoA + H+ + 2-Isopropylmalate in the cytosol. 3-Carboxy-3-hydroxy-4-methylpentanoate 3-methyl-2-oxobutanoate-lyase (EC 2.3.3.13, 4.1.3.12), no gene assigned.
- 2-Isopropylmalate <=> H2O + 2-Isopropylmaleate in the cytosol. 2-Isopropylmalate hydro-lyase (EC 4.2.1.33), no gene assigned.
- 3-Isopropylmalate <=> H2O + 2-Isopropylmaleate in the cytosol. 3-Isopropylmalate hydro-lyase (EC 4.2.1.33), no gene assigned.
- D-Citramalate <=> H2O + Citraconate in the cytosol. (R)-2-Methylmalate hydro-lyase (EC 4.2.1.35), no gene assigned.
- NAD + 3-Isopropylmalate <=> NADH + H+ + 2-isopropyl-3-oxosuccinate in the cytosol. 3-Isopropylmalate:NAD+ oxidoreductase (EC 1.1.1.85), no gene assigned.
- NADPH + H+ + 2-Oxo-3-hydroxyisovalerate => NADP + 2,3-Dihydroxy-isovalerate in the cytosol. (R)-2,3-Dihydroxy-3-methylbutanoate:NADP+ oxidoreductase (EC 1.1.1.86), no gene assigned.
- Pyruvate + H+ + 2-Oxobutyrate => CO2 + 2-Aceto-2-hydroxybutanoate in the cytosol. 2-aceto-2-hydroxybutanoate synthase (EC 4.1.3.18), no gene assigned.
- 2-Aceto-2-hydroxybutanoate <=> (R)-3-Hydroxy-3-methyl-2-oxopentanoate in the cytosol. (S)-2-Aceto-2-hydroxybutanoate:NADP+ oxidoreductase (isomerizing) (EC 1.1.1.86, 5.4.99.3), no gene assigned.
- NADPH + H+ + (R)-3-Hydroxy-3-methyl-2-oxopentanoate => NADP + 2,3-Dihydroxy-3-methylvalerate in the cytosol. (R)-2,3-Dihydroxy-3-methylpentanoate:NADP+ oxidoreductase (EC 1.1.1.86), no gene assigned.
- 2,3-Dihydroxy-3-methylvalerate => H2O + 3MOP in the cytosol. (R)-2,3-Dihydroxy-3-methylpentanoate hydro-lyase (EC 4.2.1.9), no gene assigned.